One subsystem of KBase model GCF_000026065.1, a genome-scale metabolic model of Latilactobacillus sakei subsp. sakei 23K: 49 reactions and 44 genes.
The model file names no subsystems; reactions are grouped by the subsystem or pathway that their identifiers have in BiGG, VMH, KEGG or MetaCyc, so a group may be only a fragment of its pathway.

1. ATP:AMP phosphotransferase, EC 2.7.4.3
   ATP + AMP + H+ ⇌ 2 ADP  (cytosol)
   Genes: LCA_RS08680
   KEGG R00127

2. 1-(5-Phospho-D-ribosyl)-5-amino-4-imidazolecarboxylate carboxy-lyase, EC 4.1.1.21
   H+ + 5'-Phosphoribosyl-4-carboxy-5-aminoimidazole → CO2 + AIR  (cytosol)
   Genes: (LCA_RS03310 and LCA_RS07730 and LCA_RS03315) or (LCA_RS03315 and LCA_RS07730) or LCA_RS03310
   KEGG R04209

3. 2-(Formamido)-N1-(5-phosphoribosyl)acetamidine cyclo-ligase (ADP-forming), EC 6.3.3.1
   ATP + 5'-Phosphoribosylformylglycinamidine ⇌ ADP + Phosphate + H+ + AIR  (cytosol)
   Genes: LCA_RS03350
   KEGG R04208

4. 2'-Deoxyguanosine 5'-triphosphate:oxydized-thioredoxin 2'-oxidoreductase, EC 1.17.4.2
   GTP + trdrd → H2O + dGTP + trdox  (cytosol)
   Genes: LCA_RS07240
   KEGG R02020

5. dGTP triphosphohydrolase, EC 3.1.5.1
   H2O + dGTP ⇌ Deoxyguanosine + Triphosphate  (cytosol)
   Genes: LCA_RS08150
   KEGG R01856

6. ATP:deoxyguanosine 5'-phosphotransferase, EC 2.7.1.113
   ATP + Deoxyguanosine ⇌ ADP + H+ + dGMP  (cytosol)
   Genes: LCA_RS09050
   KEGG R01967

7. ATP:(d)GMP phosphotransferase, EC 2.7.4.12, 2.7.4.8
   ATP + H+ + dGMP ⇌ ADP + dGDP  (cytosol)
   Genes: LCA_RS00505 and LCA_RS03465
   KEGG R02090

8. Deoxyguanosine:orthophosphate ribosyltransferase, EC 2.4.2.1, 2.4.2.4
   Phosphate + Deoxyguanosine ⇌ Guanine + deoxyribose-1-phosphate  (cytosol)
   Genes: LCA_RS04025
   KEGG R01969

9. guanosine:phosphate alpha-D-ribosyltransferase, EC 2.4.2.1, 2.4.2.15
   Phosphate + Guanosine ⇌ Guanine + Ribose 1-phosphate  (cytosol)
   Genes: LCA_RS04025
   KEGG R02147

10. GMP:diphosphate 5-phospho-alpha-D-ribosyltransferase, EC 2.4.2.22, 2.4.2.7, 2.4.2.8
   PRPP + Guanine → PPi + H+ + GMP  (cytosol)
   Genes: LCA_RS07980
   KEGG R01229

11. inosine-5'-phosphate:NADP+ oxidoreductase (aminating), EC 1.6.6.8, 1.7.1.7
   NADPH + 2 H+ + GMP → NADP + NH3 + IMP  (cytosol)
   Genes: LCA_RS02470
   KEGG R01134

12. IMP:L-aspartate ligase (GDP-forming), EC 6.3.4.4
   GTP + L-Aspartate + IMP → Phosphate + GDP + 2 H+ + Adenylosuccinate  (cytosol)
   Genes: LCA_RS00305
   KEGG R01135

13. N6-(1,2-dicarboxyethyl)AMP AMP-lyase (fumarate-forming), EC 4.3.2.2
   Adenylosuccinate ⇌ AMP + Fumarate  (cytosol)
   Genes: LCA_RS03320 and LCA_RS07725
   KEGG R01083

14. 1-(5'-Phosphoribosyl)-5-amino-4-(N-succinocarboxamide)-imidazole AMP-lyase, EC 4.3.2.2
   SAICAR ⇌ H+ + Fumarate + AICAR  (cytosol)
   Genes: LCA_RS03320 and LCA_RS07725
   KEGG R04559

15. 10-Formyltetrahydrofolate:5'-phosphoribosyl-5-amino-4-imidazolecarboxamide formyltransferase, EC 2.1.2.3
   10-Formyltetrahydrofolate + AICAR ⇌ Tetrahydrofolate + FAICAR  (cytosol)
   Genes: LCA_RS03360
   KEGG R04560

16. 10-Formyltetrahydrofolate:5'-phosphoribosylglycinamide formyltransferase, EC 2.1.2.2
   10-Formyltetrahydrofolate + GAR ⇌ H+ + Tetrahydrofolate + N-Formyl-GAR  (cytosol)
   Genes: LCA_RS03355
   KEGG R04325

17. 5'-Phosphoribosylformylglycinamide:L-glutamine amido-ligase (ADP-forming), EC 6.3.5.3
   H2O + ATP + L-Glutamine + N-Formyl-GAR → ADP + Phosphate + L-Glutamate + H+ + 5'-Phosphoribosylformylglycinamidine  (cytosol)
   Genes: LCA_RS03335 and LCA_RS03340 and LCA_RS03330
   KEGG R04463

18. IMP 1,2-hydrolase (decyclizing), EC 2.1.2.3, 3.5.4.10
   H2O + IMP ⇌ FAICAR  (cytosol)
   Genes: LCA_RS03360
   KEGG R01127

19. IMP:NAD+ oxidoreductase, EC 1.1.1.205
   H2O + NAD + IMP ⇌ NADH + H+ + XMP  (cytosol)
   Genes: LCA_RS01300 and LCA_RS01960
   KEGG R01130

20. Xanthosine-5'-phosphate:L-glutamine amido-ligase (AMP-forming), EC 6.3.5.2
   H2O + ATP + L-Glutamine + XMP → PPi + AMP + L-Glutamate + 3 H+ + GMP  (cytosol)
   Genes: LCA_RS00650
   KEGG R01231

21. ATP:GMP phosphotransferase, EC 2.7.4.8
   ATP + H+ + GMP ⇌ ADP + GDP  (cytosol)
   Genes: LCA_RS03465 and LCA_RS00505
   KEGG R00332

22. Guanosine ribohydrolase, EC 3.2.2.1, 3.2.2.8
   H2O + Guanosine ⇌ D-Ribose + Guanine  (cytosol)
   Genes: LCA_RS02745 and LCA_RS01180
   KEGG R01677

23. Adenosine ribohydrolase, EC 3.2.2.1, 3.2.2.7, 3.2.2.8
   H2O + Adenosine ⇌ D-Ribose + Adenine  (cytosol)
   Genes: LCA_RS02745 and LCA_RS01180
   KEGG R01245

24. Xanthosine ribohydrolase, EC 3.2.2.1, 3.2.2.8
   H2O + Xanthosine ⇌ D-Ribose + XAN  (cytosol)
   Genes: LCA_RS02745 and LCA_RS01180
   KEGG R02143

25. Inosine ribohydrolase, EC 3.2.2.1, 3.2.2.2, 3.2.2.8
   H2O + Inosine ⇌ D-Ribose + HYXN  (cytosol)
   Genes: LCA_RS02745 and LCA_RS01180
   KEGG R01770

26. IMP:diphosphate phospho-D-ribosyltransferase, EC 2.4.2.8
   PRPP + HYXN → PPi + H+ + IMP  (cytosol)
   Genes: LCA_RS07980
   KEGG R01132

27. inosine:phosphate alpha-D-ribosyltransferase, EC 2.4.2.1, 2.4.2.15
   Phosphate + Inosine ⇌ HYXN + Ribose 1-phosphate  (cytosol)
   Genes: LCA_RS04025
   KEGG R01863

28. Deoxyinosine:orthophosphate ribosyltransferase, EC 2.4.2.1, 2.4.2.4
   Phosphate + Deoxyinosine ⇌ HYXN + deoxyribose-1-phosphate  (cytosol)
   Genes: LCA_RS04025
   KEGG R02748

29. Deoxyadenosine:orthophosphate ribosyltransferase, EC 2.4.2.1
   Phosphate + Deoxyadenosine ⇌ Adenine + deoxyribose-1-phosphate  (cytosol)
   Genes: LCA_RS04025
   KEGG R02557

30. Adenine aminohydrolase, EC 3.5.4.2
   H2O + H+ + Adenine → NH3 + HYXN  (cytosol)
   Genes: LCA_RS08325 and LCA_RS00420
   KEGG R01244

31. AMP:diphosphate phospho-D-ribosyltransferase, EC 2.4.2.7, 2.4.2.8
   PRPP + Adenine → PPi + AMP + H+  (cytosol)
   Genes: LCA_RS06335
   KEGG R00190

32. Adenosine:phosphate alpha-D-ribosyltransferase, EC 2.4.2.1
   Phosphate + Adenosine ⇌ Adenine + Ribose 1-phosphate  (cytosol)
   Genes: LCA_RS04025
   KEGG R01561

33. Xanthosine:orthophosphate ribosyltransferase, EC 2.4.2.-, 2.4.2.1
   Phosphate + Xanthosine ⇌ XAN + Ribose 1-phosphate  (cytosol)
   Genes: LCA_RS04025
   KEGG R02297

34. XMP:pyrophosphate phosphoribosyltransferase, EC 2.4.2.22, 2.4.2.8
   PRPP + XAN → PPi + H+ + XMP  (cytosol)
   Genes: LCA_RS07980 or LCA_RS07735
   KEGG R02142

35. rxn04457
   5-Hydroxy-2-oxo-4-ureido-2,5-dihydro-1H-imidazole-5-carboxylate → CO2 + (R)-Allantoin  (cytosol)
   KEGG R06605

36. 5-phosphoribosylamine:diphosphate phospho-alpha-D-ribosyltransferase (glutamate-amidating), EC 2.4.2.14
   H2O + L-Glutamine + PRPP → PPi + L-Glutamate + H+ + 5-Phosphoribosylamine  (cytosol)
   Genes: LCA_RS03345
   KEGG R01072

37. 5-Phospho-D-ribosylamine:glycine ligase (ADP-forming), EC 6.3.4.13
   ATP + Glycine + 5-Phosphoribosylamine → ADP + Phosphate + H+ + GAR  (cytosol)
   Genes: LCA_RS03365
   KEGG R04144

38. 1-(5-Phosphoribosyl)-5-amino-4-carboxyimidazole:L-aspartate ligase (ADP-forming), EC 6.3.2.6
   ATP + L-Aspartate + 5'-Phosphoribosyl-4-carboxy-5-aminoimidazole → ADP + Phosphate + H+ + SAICAR  (cytosol)
   Genes: LCA_RS03325
   KEGG R04591

39. ADPribose ribophosphohydrolase, EC 3.6.1.-, 3.6.1.13, 3.6.1.21
   H2O + ADPribose → AMP + 2 H+ + ribose-5-phosphate  (cytosol)
   Genes: LCA_RS03910 and LCA_RS07925
   KEGG R01054_C00117xC03736

40. ATP:deoxyadenosine 5'-phosphotransferase, EC 2.7.1.76
   ATP + Deoxyadenosine ⇌ ADP + H+ + dAMP  (cytosol)
   Genes: LCA_RS09050
   KEGG R02089

41. ATP:dAMP phosphotransferase, EC 2.7.4.11, 2.7.4.3
   ATP + H+ + dAMP ⇌ ADP + dADP  (cytosol)
   Genes: LCA_RS08680
   KEGG R01547

42. 2'-Deoxyadenosine 5'-diphosphate:oxidized-thioredoxin 2'-oxidoreductase, EC 1.17.4.1
   ADP + trdrd → H2O + dADP + trdox  (cytosol)
   Genes: LCA_RS04710 and LCA_RS00115 and LCA_RS04705
   KEGG R02017

43. ATP:GTP 3'-diphosphotransferase, EC 2.7.6.5
   ATP + GTP ⇌ AMP + 2 H+ + Guanosine 5'-triphosphate,3'-diphosphate  (cytosol)
   Genes: LCA_RS03730 or LCA_RS07165
   KEGG R00429

44. ATP diphosphate-lyase (cyclizing; 3',5'-cyclic-AMP-forming), EC 4.6.1.1
   ATP → PPi + H+ + cAMP  (cytosol)
   Genes: LCA_RS07170 or LCA_RS07170
   KEGG R00089

45. 2'-Deoxyguanosine 5'-diphosphate:oxidized-thioredoxin 2'-oxidoreductase, EC 1.17.4.1
   GDP + trdrd → H2O + dGDP + trdox  (cytosol)
   Genes: LCA_RS04710 and LCA_RS00115 and LCA_RS04705
   KEGG R02019

46. ATP:carbamate phosphotransferase, EC 2.7.2.2
   ATP + CO2 + NH3 ⇌ ADP + 2 H+ + Carbamoylphosphate  (cytosol)
   Genes: LCA_RS01775 and LCA_RS00340
   KEGG R00150

47. Deoxyadenosine aminohydrolase, EC 3.5.4.4
   H2O + H+ + Deoxyadenosine → NH3 + Deoxyinosine  (cytosol)
   Genes: LCA_RS00410
   KEGG R02556

48. Adenosine aminohydrolase, EC 3.5.4.4
   H2O + H+ + Adenosine → NH3 + Inosine  (cytosol)
   Genes: LCA_RS00410
   KEGG R01560

49. 2'-Deoxyadenosine 5'-triphosphate:oxydized-thioredoxin 2'-oxidoreductase, EC 1.17.4.2
   ATP + trdrd → H2O + dATP + trdox  (cytosol)
   Genes: LCA_RS07240
   KEGG R02014

Subsystem: Purine metabolism